Pathway: Protein processing in endoplasmic reticulum - Equus asinus (ass)
KEGG pathway eai04141
Organism: Equus asinus (ass) (Eukaryotes > Animals > Mammals > Perissodactyla)
Projected from a reference pathway through KEGG orthologs, so not all of it need apply to this organism.
Class: Genetic Information Processing > Folding, sorting and degradation

The endoplasmic reticulum (ER) is a subcellular organelle where proteins are folded with the help of lumenal chaperones. Newly synthesized peptides enter the ER via the sec61 pore and are glycosylated. Correctly folded proteins are packaged into transport vesicles that shuttle them to the Golgi complex. Misfolded proteins are retained within the ER lumen in complex with molecular chaperones. Proteins that are terminally misfolded bind to BiP and are directed toward degradation through the proteasome in a process called ER-associated degradation (ERAD). Accumulation of misfolded proteins in the ER causes ER stress and activates a signaling pathway called the unfolded protein response (UPR). In certain severe situations, however, the protective mechanisms activated by the UPR are not sufficient to restore normal ER function and cells die by apoptosis.

Interactions and regulation (reference wiring, genes placed by orthology)
  SEC13/SEC31A/SEC31B binds SEC23A group (SEC23A, SEC23B, SEC24A, SEC24B, SEC24D, SEC24C) and SAR1B/SAR1A.
  PREB activates SAR1B/SAR1A.
  ERO1A/ERO1B activates P4HB group (P4HB, PDIA4, PDIA6, ERP29, TXNDC5).
  BCAP31 binds the complex of SSR1 group (SSR1, SSR2, SSR3, SSR4) + SEC61A1 group (SEC61A1, SEC61A2, SEC61B, SEC61G).
  SVIP inhibits UBXN1 group (UBXN1, UBXN4, UBXN2A, UBXN6, UBXN8, NSFL1C) and NPLOC4.
  SVIP binds VCP.
  UBXN1 group binds VCP.
  NPLOC4 binds VCP and UFD1.
  EIF2AK3 phosphorylates EIF2S1.
  EIF2AK3 activates NFE2L2.
  EIF2S1 activates ATF4.
  ATF4 activates DDIT3 and PPP1R15A.
  PPP1R15A inhibits EIF2S1 by dephosphorylation.
  DDIT3 inhibits BCL2.
  NFE2L2 activates DDIT3.
  WFS1 inhibits ATF6/ATF6B.
  ATF6/ATF6B activates DDIT3.
  ERN1 activates TRAF2 and XBP1.
  TRAF2 activates MAP3K5.
  MAP3K5 activates MAP2K7.
  MAP2K7 activates MAPK8/MAPK10/MAPK9.
  XBP1 activates DDIT3.
  BCL2 inhibits BAX/BAK1.
  BAX/BAK1 activates CAPN1/CAPN2.
  CAPN1/CAPN2 activates LOC106837654.

Genes
  UFD1 (106822100): ubiquitin recognition factor in ER-associated degradation protein 1 [K14016]
  AMFR (106822213): LOW QUALITY PROTEIN: E3 ubiquitin-protein ligase AMFR [K10636; EC 2.3.2.36]
  HERPUD1 (106822225): homocysteine-responsive endoplasmic reticulum-resident ubiquitin-like domain member 1 protein [K14027]
  HSPA1B (106822285): heat shock 70 kDa protein 1 [K03283]
  106822332: ubiquitin-conjugating enzyme E2 D3 [K06689; EC 2.3.2.23]
  UBE2D4 (106822892): ubiquitin-conjugating enzyme E2 D4 isoform X1 [K06689; EC 2.3.2.23]
  SEC24A (106822991): protein transport protein Sec24A isoform X1 [K14007]
  UBQLN1 (106823060): ubiquilin-1 isoform X1 [K04523]
  MOGS (106823842): mannosyl-oligosaccharide glucosidase [K01228; EC 3.2.1.106]
  NGLY1 (106823874): peptide-N(4)-(N-acetyl-beta- glucosaminyl)asparagine amidase isoform X1 [K01456; EC 3.5.1.52]
  UBXN8 (106824450): UBX domain-containing protein 8 [K24351]
  106825061: heat shock 70 kDa protein 1-like [K03283]
  CRYAA (106825307): alpha-crystallin A chain [K09541]
  ATXN3 (106825388): ataxin-3 isoform X1 [K11863; EC 3.4.22.-]
  SSR4 (106825623): translocon-associated protein subunit delta isoform X1 [K04571]
  UBE2G1 (106825702): ubiquitin-conjugating enzyme E2 G1 [K10575; EC 2.3.2.23]
  DERL2 (106825705): derlin-2 isoform X1 [K13989]
  SEL1L2 (106825792): protein sel-1 homolog 2 isoform X1 [K14026]
  106825998: calreticulin [K08057]
  NFE2L2 (106826597): nuclear factor erythroid 2-related factor 2 isoform X1 [K05638]
  DNAJC10 (106826615): dnaJ homolog subfamily C member 10 [K09530; EC 1.8.4.-]
  BCAP31 (106826662): B-cell receptor-associated protein 31 [K14009]
  GANAB (106826835): neutral alpha-glucosidase AB isoform X2 [K05546; EC 3.2.1.207]
  UBXN1 (106826841): UBX domain-containing protein 1 [K24348]
  RAD23B (106826895): UV excision repair protein RAD23 homolog B [K10839]
  RNF185 (106826908): E3 ubiquitin-protein ligase RNF185 [K10666; EC 2.3.2.27]
  LMAN2 (106827154): vesicular integral-membrane protein VIP36 [K10082]
  XBP1 (106827572): LOW QUALITY PROTEIN: X-box-binding protein 1 [K09027]
  EIF2S1 (106827800): eukaryotic translation initiation factor 2 subunit 1 [K03237]
  MAGT1 (106827898): magnesium transporter protein 1 [K19478]
  UBQLN4 (106828477): LOW QUALITY PROTEIN: ubiquilin-4 [K04523]
  SSR2 (106828478): translocon-associated protein subunit beta [K13250]
  KRTCAP2 (106828501): LOW QUALITY PROTEIN: keratinocyte-associated protein 2 [K28202]
  HSP90AB1 (106828754): heat shock protein HSP 90-beta [K04079]
  RRBP1 (106828766): LOW QUALITY PROTEIN: ribosome-binding protein 1 [K14000]
  106829004: transmembrane protein 258 [K26502]
  DERL1 (106829117): derlin-1 isoform X1 [K11519]
  CAPN2 (106829535): calpain-2 catalytic subunit [K03853; EC 3.4.22.53]
  SEC61G (106829699): protein transport protein Sec61 subunit gamma [K07342]
  SEC24B (106829804): LOW QUALITY PROTEIN: protein transport protein Sec24B [K14007]
  OSTC (106829809): oligosaccharyltransferase complex subunit OSTC [K26501]
  HSPA4L (106829892): heat shock 70 kDa protein 4L isoform X1 [K09485]
  LOC106830213 (106830213): ubiquilin [K04523]
  MAN1A1 (106830488): mannosyl-oligosaccharide 1,2-alpha-mannosidase IA [K01230; EC 3.2.1.113]
  DNAJB12 (106830620): dnaJ homolog subfamily B member 12 isoform X1 [K09518]
  ERO1A (106830721): ERO1-like protein alpha isoform X1 [K10950; EC 1.8.4.-]
  HSPA5 (106830826): endoplasmic reticulum chaperone BiP [K09490; EC 5.6.1.10]
  STT3B (106830999): dolichyl-diphosphooligosaccharide--protein glycosyltransferase subunit STT3B [K07151; EC 2.4.99.18]
  ATF6B (106831009): cyclic AMP-dependent transcription factor ATF-6 beta isoform X1 [K09049]
  RNF5 (106831022): E3 ubiquitin-protein ligase RNF5 [K10666; EC 2.3.2.27]
  HSPA6 (106831112): heat shock 70 kDa protein 6 [K03283]
  ATF6 (106831122): cyclic AMP-dependent transcription factor ATF-6 alpha isoform X1 [K09054]
  LMAN1L (106831267): protein ERGIC-53-like isoform X1 [K10081]
  SVIP (106831311): small VCP/p97-interacting protein [K14014]
  MAPK8 (106831384): mitogen-activated protein kinase 8 isoform X1 [K04440; EC 2.7.11.24]
  MBTPS1 (106831751): membrane-bound transcription factor site-1 protease [K08653; EC 3.4.21.112]
  TXNDC5 (106832088): thioredoxin domain-containing protein 5 [K13984; EC 5.3.4.1]
  SSR1 (106832092): translocon-associated protein subunit alpha isoform X1 [K13249]
  ERLEC1 (106832284): endoplasmic reticulum lectin 1 isoform X1 [K14008]
  UBXN6 (106832376): UBX domain-containing protein 6 isoform X1 [K14011]
  DNAJB11 (106832535): dnaJ homolog subfamily B member 11 [K09517]
  HSPA8 (106832775): heat shock cognate 71 kDa protein [K03283]
  BCL2 (106832883): apoptosis regulator Bcl-2 [K02161]
  DDIT3 (106833003): DNA damage-inducible transcript 3 protein [K04452]
  OS9 (106833014): protein OS-9 isoform X1 [K10088]
  SEC23A (106833069): protein transport protein Sec23A [K14006]
  CAPN1 (106833590): calpain-1 catalytic subunit [K01367; EC 3.4.22.52]
  SYVN1 (106833593): E3 ubiquitin-protein ligase synoviolin isoform X1 [K10601; EC 2.3.2.27]
  NSFL1C (106833689): NSFL1 cofactor p47 isoform X1 [K14012]
  DNAJC5B (106834321): dnaJ homolog subfamily C member 5B isoform X2 [K09525]
  SEC61A1 (106834472): LOW QUALITY PROTEIN: protein transport protein Sec61 subunit alpha [K10956]
  RPN1 (106834477): dolichyl-diphosphooligosaccharide--protein glycosyltransferase subunit 1 isoform X1 [K12666]
  UBE2D2 (106834546): ubiquitin-conjugating enzyme E2 D2 isoform X1 [K06689; EC 2.3.2.23]
  BAK1 (106834586): bcl-2 homologous antagonist/killer [K14021]
  SKP1 (106834656): S-phase kinase-associated protein 1 [K03094]
  SEC62 (106834675): translocation protein SEC62 [K12275]
  SAR1B (106834678): GTP-binding protein SAR1b [K07953; EC 3.6.5.-]
  ERO1B (106834695): ERO1-like protein beta isoform X2 [K10976; EC 1.8.4.-]
  SEL1L (106834795): protein sel-1 homolog 1 isoform X1 [K14026]
  PDIA3 (106835017): protein disulfide-isomerase A3 [K08056; EC 5.3.4.1]
  RPN2 (106835057): dolichyl-diphosphooligosaccharide--protein glycosyltransferase subunit 2 [K12667]
  SSR3 (106835342): translocon-associated protein subunit gamma isoform X1 [K13251]
  TUSC3 (106835465): tumor suppressor candidate 3 isoform X1 [K19478]
  MBTPS2 (106835512): membrane-bound transcription factor site-2 protease isoform X1 [K07765; EC 3.4.24.85]
  HSPH1 (106835534): heat shock protein 105 kDa isoform X1 [K09485]
  ERN1 (106835569): LOW QUALITY PROTEIN: serine/threonine-protein kinase/endoribonuclease IRE1 [K08852; EC 2.7.11.1, 3.1.26.-]
  SEC13 (106835629): protein SEC13 homolog isoform X2 [K14004]
  MAN1A2 (106835703): mannosyl-oligosaccharide 1,2-alpha-mannosidase IB isoform X2 [K01230; EC 3.2.1.113]
  STT3A (106835961): dolichyl-diphosphooligosaccharide--protein glycosyltransferase subunit STT3A [K07151; EC 2.4.99.18]
  STUB1 (106836179): E3 ubiquitin-protein ligase CHIP [K09561; EC 2.3.2.27]
  DNAJC5 (106836298): dnaJ homolog subfamily C member 5 [K09525]
  SEC61A2 (106836525): protein transport protein Sec61 subunit alpha isoform X1 [K10956]
  UBXN4 (106836542): UBX domain-containing protein 4 isoform X1 [K24348]
  LOC106836671 (106836671): F-box only protein 6-like isoform X1 [K10100]
  FBXO2 (106836672): F-box only protein 2 [K10099]
  UBE4B (106836691): ubiquitin conjugation factor E4 B isoform X4 [K10597; EC 2.3.2.27]
  EDEM3 (106837002): ER degradation-enhancing alpha-mannosidase-like protein 3 isoform X1 [K10086]
  PREB (106837031): prolactin regulatory element-binding protein isoform X1 [K14003]
  DNAJC5G (106837040): dnaJ homolog subfamily C member 5G [K09525]
  MAP3K5 (106837192): LOW QUALITY PROTEIN: mitogen-activated protein kinase kinase kinase 5 [K04426; EC 2.7.11.25]
  EDEM2 (106837271): ER degradation enhancer, mannosidase alpha-like 2 [K10085]
  LOC106837654 (106837654): caspase-12-like [K04741; EC 3.4.22.-]
  BAG2 (106837951): BAG family molecular chaperone regulator 2 [K09556]
  PPP1R15A (106838262): LOW QUALITY PROTEIN: protein phosphatase 1 regulatory subunit 15A [K14019]
  BAX (106838268): apoptosis regulator BAX isoform X1 [K02159]
  EIF2AK3 (106838571): eukaryotic translation initiation factor 2-alpha kinase 3 isoform X1 [K08860; EC 2.7.11.1]
  UBE2D1 (106838735): ubiquitin-conjugating enzyme E2 D1 isoform X1 [K06689; EC 2.3.2.23]
  PLAA (106838958): phospholipase A-2-activating protein [K14018]
  UBQLN2 (106838972): ubiquilin-2 [K04523]
  SIL1 (106839223): nucleotide exchange factor SIL1 isoform X2 [K14001]
  MAPK10 (106839421): mitogen-activated protein kinase 10 isoform X2 [K04440; EC 2.7.11.24]
  SELENOS (106839467): selenoprotein S isoform X2 [K14025]
  HSP90AA1 (106839639): heat shock protein HSP 90-alpha [K04079]
  MAN1C1 (106839943): mannosyl-oligosaccharide 1,2-alpha-mannosidase IC isoform X1 [K01230; EC 3.2.1.113]
  DDOST (106840022): dolichyl-diphosphooligosaccharide--protein glycosyltransferase 48 kDa subunit [K12670]
  CRYAB (106840211): alpha-crystallin B chain [K09542]
  HYOU1 (106840296): hypoxia up-regulated protein 1 isoform X1 [K09486]
  SEC23B (106840424): protein transport protein Sec23B [K14006]
  DNAJB2 (106840554): dnaJ homolog subfamily B member 2 isoform X1 [K09508]
  DAD1 (106840668): dolichyl-diphosphooligosaccharide--protein glycosyltransferase subunit DAD1 [K12668]
  HSPBP1 (106840931): hsp70-binding protein 1 [K09562]
  BAG1 (106841452): BAG family molecular chaperone regulator 1 [K09555]
  DNAJA1 (106841465): dnaJ homolog subfamily A member 1 [K09502]
  UGGT1 (106841535): UDP-glucose:glycoprotein glucosyltransferase 1 isoform X1 [K11718; EC 2.4.1.-]
  SEC24D (106841893): protein transport protein Sec24D [K14007]
  PDIA4 (106841977): protein disulfide-isomerase A4 [K09582; EC 5.3.4.1]
  PRKN (106842050): E3 ubiquitin-protein ligase parkin isoform X1 [K04556; EC 2.3.2.31]
  CUL1 (106842121): cullin-1 [K03347]
  ERP29 (106842260): endoplasmic reticulum resident protein 29 [K09586]
  ATF4 (106842437): cyclic AMP-dependent transcription factor ATF-4 [K04374]
  RBX1 (106842455): E3 ubiquitin-protein ligase RBX1 isoform X4 [K03868; EC 2.3.2.32]
  LMAN1 (106842495): protein ERGIC-53 isoform X1 [K10080]
  TRAM1L1 (106842608): translocating chain-associated membrane protein 1-like 1 [K14010]
  106842874: UV excision repair protein RAD23 [K10839]
  SEC61B (106842923): protein transport protein Sec61 subunit beta [K09481]
  UBE2G2 (106842972): ubiquitin-conjugating enzyme E2 G2 isoform X2 [K04555; EC 2.3.2.23]
  WFS1 (106843315): LOW QUALITY PROTEIN: wolframin [K14020]
  SEC24C (106843537): protein transport protein Sec24C isoform X1 [K14007]
  CANX (106843718): calnexin [K08054]
  MAPK9 (106843729): mitogen-activated protein kinase 9 isoform X1 [K04440; EC 2.7.11.24]
  DNAJB1 (106844304): dnaJ homolog subfamily B member 1 [K09507]
  RAD23A (106844336): UV excision repair protein RAD23 homolog A isoform X1 [K10839]
  CALR (106844337): calreticulin [K08057]
  MAP2K7 (106844503): dual specificity mitogen-activated protein kinase kinase 7 isoform X1 [K04431; EC 2.7.12.2]
  106844808: Derlin-2/3 [K13989]
  TRAM1 (106844926): translocating chain-associated membrane protein 1 [K14010]
  SAR1A (106845025): GTP-binding protein SAR1a [K07953; EC 3.6.5.-]
  UBE2J2 (106845238): ubiquitin-conjugating enzyme E2 J2 [K04554; EC 2.3.2.23]
  106845522: endoplasmic reticulum mannosyl-oligosaccharide 1,2-alpha-mannosidase isoform X1 [K23741; EC 3.2.1.209]
  TRAF2 (106845532): TNF receptor-associated factor 2 isoform X4 [K03173; EC 2.3.2.27]
  UBE2J1 (106845601): ubiquitin-conjugating enzyme E2 J1 isoform X1 [K10578; EC 2.3.2.23]
  NPLOC4 (106845789): nuclear protein localization protein 4 homolog [K14015]
  P4HB (106845915): protein disulfide-isomerase [K09580; EC 5.3.4.1]
  PDIA6 (106846045): protein disulfide-isomerase A6 [K09584; EC 5.3.4.1]
  DNAJC3 (106846227): dnaJ homolog subfamily C member 3 isoform X1 [K09523]
  UGGT2 (106846228): UDP-glucose:glycoprotein glucosyltransferase 2 isoform X1 [K11718; EC 2.4.1.-]
  DNAJC1 (106846313): dnaJ homolog subfamily C member 1 isoform X1 [K09521]
  SEC31A (106846426): protein transport protein Sec31A isoform X1 [K14005]
  PRKCSH (106846601): glucosidase 2 subunit beta isoform X2 [K08288]
  SEC31B (106846750): protein transport protein Sec31B isoform X2 [K14005]
  HSP90B1 (106846786): endoplasmin [K09487]
  CKAP4 (106846824): LOW QUALITY PROTEIN: cytoskeleton-associated protein 4 [K13999]
  VCP (106846998): transitional endoplasmic reticulum ATPase [K13525]
  UBXN2A (106847228): UBX domain-containing protein 2A [K24349]
  UBE2D3 (106847255): ubiquitin-conjugating enzyme E2 D3 isoform X1 [K06689; EC 2.3.2.23]
  MARCHF6 (106847464): E3 ubiquitin-protein ligase MARCHF6 isoform X3 [K10661; EC 2.3.2.27]
  TMEM258 (106847589): transmembrane protein 258 [K26502]
  DNAJA2 (106848247): dnaJ homolog subfamily A member 2 [K09503]
  EDEM1 (106848452): LOW QUALITY PROTEIN: ER degradation-enhancing alpha-mannosidase-like protein 1 [K10084]
  SEC63 (106848453): translocation protein SEC63 homolog isoform X1 [K09540]
  123280223: DnaJ homolog subfamily A member 1 [K09502]
  123282460: ubiquitin-conjugating enzyme E2 D2-like [K06689; EC 2.3.2.23]
  123282475: ubiquitin-conjugating enzyme E2 D2-like [K06689; EC 2.3.2.23]
  123282546: ubiquitin-conjugating enzyme E2 D2-like [K06689; EC 2.3.2.23]
  123282797: LOW QUALITY PROTEIN: heat shock 70 kDa protein 1-like [K03283]
  123288213: LOW QUALITY PROTEIN: heat shock 70 kDa protein 1-like [K03283]
  123288236: Derlin-2/3 [K13989]
  123289508: LOW QUALITY PROTEIN: endoplasmic reticulum mannosyl-oligosaccharide 1,2-alpha-mannosidase-like [K23741; EC 3.2.1.209]

Compounds on the reference map, across all species
Calcium cation; (Glc)3 (GlcNAc)2 (Man)9 (Asn)1; (Glc)1 (GlcNAc)2 (Man)9 (Asn)1; (GlcNAc)2 (Man)9 (Asn)1; (GlcNAc)2 (Man)5 (Asn)1; (GlcNAc)2 (Man)8 (Asn)1

Related pathways
  N-Glycan biosynthesis; Proteasome; Protein export; Apoptosis; Type II diabetes mellitus; Alzheimer disease; Parkinson disease; Prion disease
